Triacylglycerol biosynthesis in Nakamurella aerolata

Class: Glycerolipid metabolism. Proteins placed by automatic annotation (unreviewed entries).

Member: diacylglycerol O-acyltransferase (EC 2.3.1.20). Genes: HKD39_13270 (A0A849AIN5)
  an acyl-CoA + a 1,2-diacyl-sn-glycerol = a triacyl-sn-glycerol + CoA [RHEA:10868]
